(R)-pantothenate biosynthesis in Lentinus brumalis

Class: Cofactor biosynthesis. Proteins placed by automatic annotation (unreviewed entries).

Sub-pathway: (R)-pantoate from 3-methyl-2-oxobutanoate
Step 1 of 2: 3-methyl-2-oxobutanoate hydroxymethyltransferase (EC 2.1.2.11). Genes: OH76DRAFT_1405786 (A0A371D4J1), OH76DRAFT_1336407 (A0A371DW03)
  (6R)-5,10-methylene-5,6,7,8-tetrahydrofolate + 3-methyl-2-oxobutanoate + H2O = 2-dehydropantoate + (6S)-5,6,7,8-tetrahydrofolate [RHEA:11824]

Sub-pathway: (R)-pantothenate from (R)-pantoate and beta-alanine
Step 1 of 1: pantoate--beta-alanine ligase (AMP-forming) (EC 6.3.2.1). Genes: OH76DRAFT_1404036 (A0A371D9C5)
  (R)-pantoate + beta-alanine + ATP = (R)-pantothenate + AMP + diphosphate + H(+) [RHEA:10912]
